Organism: Mus musculus (translated from human by orthology)

Regulation collected from pathway and interaction resources:
1. Bax (Apoptosis regulator BAX) activates [this gene product] [SPIKE; PMID 12209154]
2. Signalling regulators without a cited paper, each activates [this gene product]: Capn1, Cd40lg, Scyl1, Traf2 [KEGG]

Target: Casp12
Identifier: O08736
Protein name: Caspase-12